Organism: Halorhabdus utahensis DSM 12940. Proteins placed by automatic annotation (unreviewed entries).

Sub-pathway: adenosylcobalamin from cob(II)yrinate a,c-diamide
Step 7 of 7: adenosylcobinamide-GDP ribazoletransferase (EC 2.7.8.26). Genes: cobS (Huta_2496, C7NMW2)
  alpha-ribazole 5'-phosphate + adenosylcob(III)inamide-GDP = adenosylcob(III)alamin 5'-phosphate + GMP + H(+) [RHEA:23560]
  alpha-ribazole + adenosylcob(III)inamide-GDP = adenosylcob(III)alamin + GMP + H(+) [RHEA:16049]

Not placed at a step:
Other members. Genes: cobD (Huta_2495, C7NMW1), cobQ (Huta_2504, C7NMX0)

Pathway: adenosylcobalamin biosynthesis (cofactor biosynthesis) in Halorhabdus utahensis DSM 12940.
